Protein modification > phosphorylation > protein kinase (SCY1)
Sorghum bicolor, MapMan bin assignment (PLAZA 5.0)

Identifier: 18.4.15
Parent bin: Protein modification > phosphorylation

Genes assigned to this bin (1):
- LOC8054382 (SCY1-like protein 2)
